Organism: Streptomyces sporangiiformans. Proteins placed by automatic annotation (unreviewed entries).

Member: valine dehydrogenase (NAD(+)) (EC 1.4.1.23). Genes: FGD71_018155 (A0A505DL60), FGD71_016825 (A0A505DM51)
  L-valine + NAD(+) + H2O = 3-methyl-2-oxobutanoate + NH4(+) + NADH + H(+) [RHEA:30763]

Pathway: L-valine degradation (amino-acid degradation) in Streptomyces sporangiiformans.
